Methanogenesis from methylamine in Infirmifilum uzonense

Class: One-carbon metabolism. Proteins placed by automatic annotation (unreviewed entries).

Member: [methylamine--corrinoid protein] Co-methyltransferase (EC 2.1.1.248). Genes: MA03_03050 (A0A0F7FGZ5)
  Co(I)-[methylamine-specific corrinoid protein] + methylamine + H(+) = methyl-Co(III)-[methylamine-specific corrinoid protein] + NH4(+) [RHEA:26059]
